O-Antigen nucleotide sugar biosynthesis - Adhaeribacter radiodurans
KEGG pathway add00541
Organism: Adhaeribacter radiodurans (Prokaryotes > Bacteria > Bacteroidota > Adhaeribacter)
Projected from a reference pathway through KEGG orthologs, so not all of it need apply to this organism.
Class: Metabolism > Glycan biosynthesis and metabolism

The O-antigen is a repetitive glycan polymer with a repeat unit of two to six sugar residues, and comprises the outermost and immunogenic domain of the lipopolysaccharide (map00540). Most of the sugar residues are derived from nucleotide sugars and the genes for their biosynthesis seem to be well conserved among Gram-negative bacterial species. They include UDP-sugars synthesized from Glc-1P via UDP-Glc or from GlcNAc-1P via UDP-GlcNAc, GDP-sugars synthesized from Fru-6P via GDP-Man, and dTDP-sugars and CDP-sugars synthesized from Glc-1P via dTDP-Glc and CDP-Glc, respectively. CMP-sugars are also synthesized from UDP-GlcNAc. The O-antigen nucleotide sugar biosynthesis genes often form gene clusters with glycosyltransferase genes and other processing genes such as for translocation and polymerization.

[ADP-LDmanHep biosynthesis, sedoheptulose-7P => ADP-LDmanHep (module M00064, complete in this genome)]
(1) Sedoheptulose 7-phosphate <=> D-glycero-beta-D-manno-Heptose 7-phosphate (R05645, EC 5.3.1.28). Catalysed by D-sedoheptulose 7-phosphate isomerase: lpcA (HUW48_23390).
(2) D-glycero-beta-D-manno-Heptose 7-phosphate => D-glycero-beta-D-manno-Heptose 1,7-bisphosphate. ATP + D-glycero-beta-D-manno-Heptose 7-phosphate <=> ADP + D-glycero-beta-D-manno-Heptose 1,7-bisphosphate (R05646, EC 2.7.1.167). Catalysed by D-glycero-beta-D-manno-heptose-7-phosphate kinase: HUW48_12990.
(3) D-glycero-beta-D-manno-Heptose 1,7-bisphosphate => D-glycero-beta-D-manno-Heptose 1-phosphate. D-glycero-beta-D-manno-Heptose 1,7-bisphosphate + H2O <=> D-glycero-beta-D-manno-Heptose 1-phosphate + Orthophosphate (R05647, EC 3.1.3.82). Catalysed by D-glycero-D-manno-heptose 1,7-bisphosphate phosphatase: HUW48_20940.
(4) D-glycero-beta-D-manno-Heptose 1-phosphate => ADP-D-glycero-beta-D-manno-heptose. ATP + D-glycero-beta-D-manno-Heptose 1-phosphate <=> Diphosphate + ADP-D-glycero-beta-D-manno-heptose (R05644, EC 2.7.7.70). Catalysed by D-glycero-beta-D-manno-heptose 1-phosphate adenylyltransferase: rfaE2 (HUW48_24625).
(5) ADP-D-glycero-beta-D-manno-heptose <=> ADP-L-glycero-beta-D-manno-heptose (R05176, EC 5.1.3.20). Catalysed by ADP-L-glycero-D-manno-heptose 6-epimerase: rfaD (HUW48_21145).

[CMP-KDO biosynthesis, ribulose-5P => CMP-KDO (module M00063, complete in this genome)]
(1) D-Ribulose 5-phosphate <=> D-Arabinose 5-phosphate. D-Arabinose 5-phosphate <=> D-Ribulose 5-phosphate (R01530, EC 5.3.1.13). Catalysed by arabinose-5-phosphate isomerase: HUW48_01850.
(2) D-Arabinose 5-phosphate => 3-Deoxy-D-manno-octulosonate 8-phosphate. 3-Deoxy-D-manno-octulosonate 8-phosphate + Orthophosphate <=> Phosphoenolpyruvate + D-Arabinose 5-phosphate + H2O (R03254, EC 2.5.1.55). Catalysed by 2-dehydro-3-deoxyphosphooctonate aldolase (KDO 8-P synthase): kdsA (HUW48_07970).
(3) 3-Deoxy-D-manno-octulosonate 8-phosphate => 3-Deoxy-D-manno-octulosonate. 3-Deoxy-D-manno-octulosonate 8-phosphate + H2O <=> 3-Deoxy-D-manno-octulosonate + Orthophosphate (R03350, EC 3.1.3.45). Catalysed by 3-deoxy-D-manno-octulosonate 8-phosphate phosphatase (KDO 8-P phosphatase): HUW48_02410.
(4) 3-Deoxy-D-manno-octulosonate => CMP-3-deoxy-D-manno-octulosonate. CTP + 3-Deoxy-D-manno-octulosonate <=> Diphosphate + CMP-3-deoxy-D-manno-octulosonate (R03351, EC 2.7.7.38). Catalysed by 3-deoxy-manno-octulosonate cytidylyltransferase (CMP-KDO synthetase): kdsB (HUW48_16010).

[dTDP-L-Rha biosynthesis, Glc-1P => dTDP-L-Rha (module M00793, complete in this genome)]
(1) D-Glucose 1-phosphate => dTDP-glucose. dTTP + D-Glucose 1-phosphate <=> Diphosphate + dTDP-glucose (R02328, EC 2.7.7.24). Catalysed by glucose-1-phosphate thymidylyltransferase: HUW48_20000, rfbA (HUW48_25905).
(2) dTDP-glucose => dTDP-4-oxo-6-deoxy-D-glucose. dTDP-glucose <=> dTDP-4-oxo-6-deoxy-D-glucose + H2O (R06513, EC 4.2.1.46). Catalysed by dTDP-glucose 4,6-dehydratase: HUW48_21420, rfbB (HUW48_25895).
(3) dTDP-4-oxo-6-deoxy-D-glucose <=> dTDP-4-dehydro-beta-L-rhamnose (R06514, EC 5.1.3.13). Catalysed by dTDP-4-dehydrorhamnose 3,5-epimerase: rfbC (HUW48_22375).
(4) dTDP-4-dehydro-beta-L-rhamnose => dTDP-L-rhamnose. dTDP-L-rhamnose + NADP+ <=> dTDP-4-dehydro-beta-L-rhamnose + NADPH + H+ (R02777, EC 1.1.1.133). Catalysed by dTDP-4-dehydrorhamnose reductase: HUW48_05165.

[UDP-GalNAcA biosynthesis, UDP-GlcNAc => UDP-GalNAcA (module M01036, complete in this genome)]
(1) UDP-N-acetyl-alpha-D-glucosamine => UDP-N-acetyl-2-amino-2-deoxy-D-glucuronate. UDP-N-acetyl-alpha-D-glucosamine + 2 NAD+ + H2O <=> UDP-N-acetyl-2-amino-2-deoxy-D-glucuronate + 2 NADH + 2 H+ (R00421, EC 1.1.1.136). Catalysed by UDP-N-acetyl-D-glucosamine/UDP-N-acetyl-D-galactosamine dehydrogenase: HUW48_25885.
(2) UDP-N-acetyl-2-amino-2-deoxy-D-glucuronate <=> UDP-N-acetyl-D-galactosaminuronic acid (R08706, EC 5.1.3.45). Catalysed by UDP-N-acetylglucosamine/UDP-N-acetyl-alpha-D-glucosaminouronate 4-epimerase: HUW48_25900.
(3) From the substrate of step 1: UDP-N-acetyl-alpha-D-glucosamine <=> UDP-N-acetyl-D-galactosamine (R00418, EC 5.1.3.7). Catalysed by UDP-N-acetylglucosamine/UDP-N-acetyl-alpha-D-glucosaminouronate 4-epimerase: HUW48_25900.
(4) UDP-N-acetyl-D-galactosamine => UDP-N-acetyl-D-galactosaminuronic acid. UDP-N-acetyl-D-galactosamine + 2 NAD+ + H2O <=> UDP-N-acetyl-D-galactosaminuronic acid + 2 NADH + 2 H+ (R06894, EC 1.1.1.-). Catalysed by UDP-N-acetyl-D-glucosamine/UDP-N-acetyl-D-galactosamine dehydrogenase: HUW48_25885.

[dTDP-D-Fuc4NAc biosynthesis, Glc-1P => dTDP-D-Fuc4NAc (module M01025, complete in this genome)]
(1) D-Glucose 1-phosphate => dTDP-glucose. Reaction R02328 (HUW48_20000, rfbA), as in step 1 of module M00793.
(2) dTDP-glucose => dTDP-4-oxo-6-deoxy-D-glucose. Reaction R06513 (HUW48_21420, rfbB), as in step 2 of module M00793.
(3) dTDP-4-oxo-6-deoxy-D-glucose => dTDP-4-amino-4,6-dideoxy-D-galactose. dTDP-4-amino-4,6-dideoxy-D-galactose + 2-Oxoglutarate <=> dTDP-4-oxo-6-deoxy-D-glucose + L-Glutamate (R04438, EC 2.6.1.59). Catalysed by dTDP-4-amino-4,6-dideoxygalactose transaminase: rffA (HUW48_01620).
(4) dTDP-4-amino-4,6-dideoxy-D-galactose => dTDP-4-acetamido-4,6-dideoxy-alpha-D-galactose. Acetyl-CoA + dTDP-4-amino-4,6-dideoxy-D-galactose <=> CoA + dTDP-4-acetamido-4,6-dideoxy-alpha-D-galactose (R10142, EC 2.3.1.210). Catalysed by dTDP-4-amino-4,6-dideoxy-D-galactose acyltransferase: HUW48_01610.

[GDP-L-Fuc biosynthesis, GDP-Man => GDP-L-Fuc (module M01016, complete in this genome)]
(1) GDP-mannose => GDP-4-dehydro-6-deoxy-D-mannose. GDP-mannose <=> GDP-4-dehydro-6-deoxy-D-mannose + H2O (R00888, EC 4.2.1.47). Catalysed by GDPmannose 4,6-dehydratase: gmd (HUW48_05110).
(2) GDP-4-dehydro-6-deoxy-D-mannose => GDP-L-fucose. GDP-L-fucose + NADP+ <=> GDP-4-dehydro-6-deoxy-D-mannose + NADPH + H+ (R05692, EC 1.1.1.271). Catalysed by GDP-L-fucose synthase: HUW48_05105.

[CDP-Tyv biosynthesis, Glc-1P => CDP-Par => CDP-Tyv (module M01029, partly present)]
(1) D-Glucose 1-phosphate <=> CDP-glucose. CTP + D-Glucose 1-phosphate <=> Diphosphate + CDP-glucose (R00956, EC 2.7.7.33). Catalysed by glucose-1-phosphate cytidylyltransferase: rfbF (HUW48_13375).
(2) CDP-glucose => CDP-4-dehydro-6-deoxy-D-glucose. CDP-glucose <=> CDP-4-dehydro-6-deoxy-D-glucose + H2O (R02426, EC 4.2.1.45). Catalysed by CDP-glucose 4,6-dehydratase: rfbG (HUW48_13370).
(3) CDP-4-dehydro-6-deoxy-D-glucose => CDP-4-dehydro-3,6-dideoxy-D-glucose. CDP-4-dehydro-3,6-dideoxy-D-glucose + NAD+ + H2O <=> CDP-4-dehydro-6-deoxy-D-glucose + NADH + H+ (R03391, EC 1.17.1.1). Catalysed by CDP-4-dehydro-6-deoxyglucose reductase, E1: rfbH (HUW48_13365). Alternatively: CDP-4-dehydro-3,6-dideoxy-D-glucose + NADP+ + H2O <=> CDP-4-dehydro-6-deoxy-D-glucose + NADPH + H+ (R03392, EC 1.17.1.1). Catalysed by CDP-4-dehydro-6-deoxyglucose reductase, E1: rfbH.
(4) CDP-4-dehydro-3,6-dideoxy-D-glucose => CDP-3,6-dideoxy-D-glucose. Reaction R04265. No gene is listed for this step.
(5) CDP-3,6-dideoxy-D-glucose <=> CDP-3,6-dideoxy-D-mannose (R04266, EC 5.1.3.10). Catalysed by CDP-paratose 2-epimerase: HUW48_14705.

[GDP-DDmanHep biosynthesis, sedoheptulose-7P => GDP-DDmanHep (module M01028, partly present)]
(1) Sedoheptulose 7-phosphate <=> D-glycero-alpha-D-manno-Heptose 7-phosphate (R09769, EC 5.3.1.28). Catalysed by D-sedoheptulose 7-phosphate isomerase: lpcA.
(2) D-glycero-alpha-D-manno-Heptose 7-phosphate => D-glycero-alpha-D-manno-Heptose 1,7-bisphosphate. D-glycero-alpha-D-manno-Heptose 7-phosphate + ATP <=> D-glycero-alpha-D-manno-Heptose 1,7-bisphosphate + ADP (R09770, EC 2.7.1.168). Catalysed by D-glycero-alpha-D-manno-heptose-7-phosphate kinase: HUW48_23210.
(3) D-glycero-alpha-D-manno-Heptose 1,7-bisphosphate => D-glycero-alpha-D-manno-Heptose 1-phosphate. D-glycero-alpha-D-manno-Heptose 1,7-bisphosphate + H2O <=> D-glycero-alpha-D-manno-Heptose 1-phosphate + Orthophosphate (R09771, EC 3.1.3.83). Catalysed by D-glycero-D-manno-heptose 1,7-bisphosphate phosphatase: HUW48_20940.
(4) D-glycero-alpha-D-manno-Heptose 1-phosphate => GDP-D-glycero-alpha-D-manno-heptose. Reaction R09772. No gene is listed for this step.

[UDP-ManNAc3NAcA biosynthesis, UDP-GlcNAc => UDP-ManNAc3NAcA (module M01035, partly present)]
(1) UDP-N-acetyl-alpha-D-glucosamine => UDP-N-acetyl-2-amino-2-deoxy-D-glucuronate. Reaction R00421 (HUW48_25885), as in step 1 of module M01036.
(2) UDP-N-acetyl-2-amino-2-deoxy-D-glucuronate => UDP-2-acetamido-2-deoxy-alpha-D-ribo-hex-3-uluronate. Reaction R10140. No gene is listed for this step.
(3) UDP-2-acetamido-2-deoxy-alpha-D-ribo-hex-3-uluronate => UDP-2-acetamido-3-amino-2,3-dideoxy-alpha-D-glucuronate. UDP-2-acetamido-2-deoxy-alpha-D-ribo-hex-3-uluronate + L-Glutamate <=> UDP-2-acetamido-3-amino-2,3-dideoxy-alpha-D-glucuronate + 2-Oxoglutarate (R10141, EC 2.6.1.98). Catalysed by UDP-2-acetamido-2-deoxy-ribo-hexuluronate aminotransferase: HUW48_13475.
(4) UDP-2-acetamido-3-amino-2,3-dideoxy-alpha-D-glucuronate => UDP-2,3-diacetamido-2,3-dideoxy-alpha-D-glucuronate. Acetyl-CoA + UDP-2-acetamido-3-amino-2,3-dideoxy-alpha-D-glucuronate <=> CoA + UDP-2,3-diacetamido-2,3-dideoxy-alpha-D-glucuronate (R10100, EC 2.3.1.201). Catalysed by UDP-2-acetamido-3-amino-2,3-dideoxy-glucuronate N-acetyltransferase: HUW48_25880.
(5) UDP-2,3-diacetamido-2,3-dideoxy-alpha-D-glucuronate => UDP-2,3-diacetamido-2,3-dideoxy-alpha-D-mannuronate. Reaction R09600. No gene is listed for this step.

[Further reactions]
* UDP-N-acetyl-alpha-D-glucosamine => UDP-2-acetamido-2,6-dideoxy-beta-L-arabino-hexos-4-ulose. UDP-N-acetyl-alpha-D-glucosamine <=> UDP-2-acetamido-2,6-dideoxy-beta-L-arabino-hexos-4-ulose + H2O (R09697, EC 4.2.1.115). Catalysed by UDP-N-acetylglucosamine 4,6-dehydratase: pseB (HUW48_13410).
* UDP-glucose => UDP-glucuronate. UDP-glucose + H2O + 2 NAD+ <=> UDP-glucuronate + 2 NADH + 2 H+ (R00286, EC 1.1.1.22). Catalysed by UDPglucose 6-dehydrogenase: HUW48_21425.
* D-Mannose 1-phosphate <=> GDP-mannose. GTP + D-Mannose 1-phosphate <=> Diphosphate + GDP-mannose (R00885, EC 2.7.7.13). Catalysed by mannose-1-phosphate guanylyltransferase: HUW48_01845.
* D-Glucose 1-phosphate <=> UDP-glucose. UTP + D-Glucose 1-phosphate <=> Diphosphate + UDP-glucose (R00289, EC 2.7.7.9). Catalysed by UTP--glucose-1-phosphate uridylyltransferase: galU (HUW48_23215).

[Compounds on the reference map, across all species]
UDP-glucose; UDP-N-acetyl-alpha-D-glucosamine; UDP-alpha-D-galactose; D-Fructose 6-phosphate; GDP-mannose; D-Glucose 1-phosphate; CMP-N-acetylneuraminate; UDP-glucuronate; UDP-N-acetyl-D-galactosamine; N-Acetylneuraminate; D-Mannose 6-phosphate; GDP-L-fucose; CDP-glucose; UDP-D-galacturonate; D-Mannose 1-phosphate; N-Acetyl-D-mannosamine; dTDP-4-dehydro-beta-L-rhamnose; dTDP-glucose; UDP-N-acetyl-D-mannosamine; CDP-4-dehydro-6-deoxy-D-glucose; GDP-4-dehydro-6-deoxy-D-mannose; CDP-abequose; UDP-L-iduronate; GDP-6-deoxy-D-talose; GDP-6-deoxy-D-mannose; dTDP-6-deoxy-beta-L-talose; dTDP-L-rhamnose; CDP-3,6-dideoxy-D-glucose; CDP-3,6-dideoxy-D-mannose; UDP-alpha-D-galactofuranose; dTDP-4-amino-4,6-dideoxy-D-glucose; CDP-4-dehydro-3,6-dideoxy-D-glucose; dTDP-4-amino-4,6-dideoxy-D-galactose; N-Acetyl-alpha-D-glucosamine 1-phosphate; UDP-N-acetyl-2-amino-2-deoxy-D-glucuronate; UDP-2-acetamido-4-dehydro-2,6-dideoxyglucose; UDP-2-acetamido-4-amino-2,4,6-trideoxy-alpha-D-glucose; dTDP-4-acetamido-4,6-dideoxy-D-glucose; UDP-N-acetyl-D-mannosaminouronate; dTDP-D-fucose; dTDP-4-oxo-6-deoxy-D-glucose; dTDP-3-oxo-6-deoxy-D-glucose; dTDP-3-amino-3,6-dideoxy-D-glucose; UDP-N-acetyl-D-galactosaminuronic acid; CDP-4-dehydro-3,6-dideoxy-D-glucose epimer; CDP-ascarylose; UDP-2,3-diacetamido-2,3-dideoxy-alpha-D-glucuronate; UDP-2,3-diacetamido-2,3-dideoxy-alpha-D-mannuronate; UDP-2-acetamido-2,6-dideoxy-beta-L-arabino-hexos-4-ulose; dTDP-3-amino-3,6-dideoxy-alpha-D-galactopyranose; dTDP-3-dehydro-6-deoxy-alpha-D-galactopyranose; UDP-4-amino-4,6-dideoxy-N-acetyl-beta-L-altrosamine; UDP-2,4-bis(acetamido)-2,4,6-trideoxy-beta-L-altropyranose; 2,4-Bis(acetamido)-2,4,6-trideoxy-beta-L-altropyranose; Pseudaminic acid; CMP-pseudaminic acid; dTDP-3-acetamido-3,6-dideoxy-alpha-D-galactopyranose; UDP-2-acetamido-3-amino-2,3-dideoxy-alpha-D-glucuronate; UDP-2-acetamido-2-deoxy-alpha-D-ribo-hex-3-uluronate; dTDP-4-acetamido-4,6-dideoxy-alpha-D-galactose; GDP-4-dehydro-3,6-dideoxy-alpha-D-mannose; GDP-beta-L-colitose; GDP-4-amino-4,6-dideoxy-alpha-D-mannose; GDP-4-acetamido-4,6-dideoxy-alpha-D-mannose; dTDP-alpha-D-fucofuranose; UDP-2-acetamido-2,6-dideoxy-beta-L-talose; UDP-2-acetamido-2,6-dideoxy-beta-L-lyxo-4-hexulose; UDP-N-acetyl-beta-L-fucosamine; UDP-2-acetamido-2-deoxy-alpha-D-galacturonamide; UDP-2,3-dideoxy-2-acetamido-3-acetamidino-alpha-D-mannuronic acid; UDP-2-acetamido-4-(D-alanylamino)-2,4,6-trideoxy-alpha-D-glucopyranose; UDP-2-acetamido-4-(D-alanylamino)-2,4,6-trideoxy-alpha-D-mannopyranose; 2-Acetamido-4-(D-alanylamino)-2,4,6-trideoxy-D-mannopyranose; 5-N-Acetyl-7-N-(D-alanyl)-legionaminic acid; CMP-5-N-acetyl-7-N-(D-alanyl)-legionaminic acid; UDP-2,4-diacetamido-2,4,6-trideoxy-beta-L-idose; UDP-2,4-diacetamido-2,4,6-trideoxy-beta-L-gulose; 2,4-Diacetamido-2,4,6-trideoxy-beta-L-gulose; 5,7-Diacetamido-3,5,7,9-tetradeoxy-L-glycero-D-galacto-non-2-ulosonic acid; CMP-5,7-diacetamido-3,5,7,9-tetradeoxy-L-glycero-D-galacto-non-2-ulosonic acid; dTDP-3-acetamido-3,6-dideoxy-alpha-D-glucose; UDP-2-acetamido-2,6-dideoxy-beta-L-mannose; UDP-2-acetamido-2,6-dideoxy-beta-L-glucose; UDP-2-acetamido-2,6-dideoxy-alpha-D-galactose; UDP-2-acetamido-2,6-dideoxy-alpha-D-glucose; UDP-2,6-dideoxy-2-acetamidino-beta-L-galactose; UDP-4-amino-4,6-dideoxy-N-acetyl-beta-L-idosamine; GDP-N-formyl-alpha-D-perosamine; UDP-2-acetamido-4-amino-2,4,6-trideoxy-D-galactose; UDP-2-acetamido-2-deoxy-L-altruronic acid

[Modules complete in this genome]
* CMP-KDO biosynthesis, ribulose-5P => CMP-KDO (M00063)
* ADP-LDmanHep biosynthesis, sedoheptulose-7P => ADP-LDmanHep (M00064)
* dTDP-L-Rha biosynthesis, Glc-1P => dTDP-L-Rha (M00793)
* GDP-L-Fuc biosynthesis, GDP-Man => GDP-L-Fuc (M01016)
* UDP-GalNAcA biosynthesis, UDP-GlcNAc => UDP-GalNAcA (M01036)
* GDP-D-Rha4N biosynthesis, Fru-6P => GDP-D-Rha4N (M01006)
* dTDP-D-Fuc4NAc biosynthesis, Glc-1P => dTDP-D-Fuc4NAc (M01025)

[Related pathways]
* Amino sugar and nucleotide sugar metabolism
